TRNA-queuosine biosynthesis in Conservatibacter flavescens

Class: tRNA modification. Proteins placed by automatic annotation (unreviewed entries).

Member: preQ1 synthase (EC 1.7.1.13). Genes: queF (CVP05_00520, A0A2M8S5A7)
  7-aminomethyl-7-carbaguanine + 2 NADP(+) = 7-cyano-7-carbaguanine + 2 NADPH + 3 H(+) [RHEA:13409]
Member: tRNA-guanosine(34) preQ1 transglycosylase (EC 2.4.2.29). Genes: tgt (CVP05_06035, A0A2M8S2R4)
  7-aminomethyl-7-carbaguanine + guanosine(34) in tRNA = 7-aminomethyl-7-carbaguanosine(34) in tRNA + guanine [RHEA:24104]
Member: S-adenosylmethionine:tRNA ribosyltransferase-isomerase (EC 2.4.99.17). Genes: queA (CVP05_05980, A0A2M8S2Z4)
  7-aminomethyl-7-carbaguanosine(34) in tRNA + S-adenosyl-L-methionine = epoxyqueuosine(34) in tRNA + adenine + L-methionine + 2 H(+) [RHEA:32155]
Member: epoxyqueuosine reductase (EC 1.17.99.6). Genes: queH (CVP05_06130, A0A2M8S2S2)
  epoxyqueuosine(34) in tRNA + AH2 = queuosine(34) in tRNA + A + H2O [RHEA:32159]
